Organism: Rattus norvegicus (translated from human by orthology)
Modification: phosphorylation
Evidence: text mining, prediction, high-throughput screens or automatic expansion of pathway diagrams; not curated as such by hand; the effect may be indirect

Proteins and sites reported downstream:
- Stat3: Tyr705 [REACH, Sparser; PMID 25843671, 28604601]

Upstream protein: Clcf1